Histidine biosynthesis I

Organism: Oryza glumaepatula
Source: Plant Reactome R-OGU-1119509; GO: L-histidine biosynthetic process (GO:0000105)

Inferred computationally, by protein orthology, from the curated rice pathway; names of forms and residue numbers follow that pathway's proteins.

Part of: Amino acid biosynthesis

Steps in order:

Reaction 1: Imidazoleglycerol-phosphate dehydratase
Equation: D-erythro-imidazole-glycerol-phosphate → imidazole acetol-phosphate + H2O
Location: plastid stroma
Catalysed by: OGLUM04G25340, imidazoleglycerol-phosphate dehydratase activity (EC 4.2.1.19)
Where:
  D-erythro-imidazole-glycerol-phosphate = D-erythro-1-(imidazol-4-yl)glycerol 3-phosphate
  imidazole acetol-phosphate = 3-(imidazol-4-yl)-2-oxopropyl dihydrogen phosphate
Leads to: step 2

Reaction 2: Histidinol-phosphate aminotransferase
Equation: imidazole acetol-phosphate + L-Glu → L-histidinol-phosphate + 2OG
Location: plastid stroma
Catalysed by: OGLUM02G30350, L-histidinol-phosphate:2-oxoglutarate transaminase activity (EC 2.6.1.9)
Where:
  L-Glu = L-glutamate(1-)
  2OG = 2-oxoglutarate(2-)
Leads to: step 3

Reaction 3: Histidinol-phosphatase
Equation: L-histidinol-phosphate + H2O → L-histidinol + Pi
Location: plastid stroma
Catalysed by: OGLUM07G05440, histidinol-phosphatase activity (EC 3.1.3.15)
Leads to: step 4

Reaction 4: Histidinol dehydrogenase
Equation: L-histidinol + NAD+ → NADH + L-histidinal
Location: plastid stroma
Catalysed by: OGLUM01G09580, histidinol dehydrogenase activity (EC 1.1.1.23)
Leads to: step 5

Reaction 5: Histidinol dehydrogenase
Equation: NAD+ [plastid stroma] + H2O [plastid stroma] + L-histidinal [plastid stroma] → L-His [cytosol] + NADH [plastid stroma]
Catalysed by: OGLUM01G09580 [plastid stroma], histidinol dehydrogenase activity (EC 1.1.1.23)
Where:
  L-His = L-histidine zwitterion

Reaction 6: ATP phosphoribosyltransferase
Equation: PRPP + ATP → phosphoribosyl-ATP + PPi
Location: plastid stroma
Catalysed by: OGLUM03G02650, ATP phosphoribosyltransferase activity (EC 2.4.2.17)
Where:
  PRPP = 5-O-phosphono-alpha-D-ribofuranosyl diphosphate
  phosphoribosyl-ATP = 1-(5-phospho-D-ribosyl)-ATP
Leads to: step 7

Reaction 7: Phosphoribosyl-ATP pyrophosphatase
Equation: phosphoribosyl-ATP + H2O → PPi + phosphoribosyl-AMP
Location: plastid stroma
Catalysed by: OGLUM01G12660, phosphoribosyl-ATP diphosphatase activity (EC 3.6.1.31)
Where:
  phosphoribosyl-AMP = 1-(5-phospho-beta-D-ribosyl)-5'-AMP
Leads to: step 8

Reaction 8: Phosphoribosyl-AMP cyclohydrolase
Equation: phosphoribosyl-AMP + H2O → phosphoribosylformiminoAICAR-phosphate
Location: plastid stroma
Catalysed by: OGLUM01G12660, phosphoribosyl-AMP cyclohydrolase activity (EC 3.5.4.19)
Where:
  phosphoribosylformiminoAICAR-phosphate = 1-(5-phospho-beta-D-ribosyl)-5-[(5-phospho-beta-D-ribosylamino)methylideneamino]imidazole-4-carboxamide

Participating genes (6): OGLUM01G09580, OGLUM01G12660, OGLUM02G30350, OGLUM03G02650, OGLUM04G25340, OGLUM07G05440